Organism: Clarias magur. Proteins placed by automatic annotation (unreviewed entries).

Member: phosphatidate phosphatase (EC 3.1.3.4); diacylglycerol diphosphate phosphatase (EC 3.6.1.75); 2-lysophosphatidate phosphatase (EC 3.1.3.106). Genes: plpp1 (DAT39_010334, A0A8J4TXE9)
  a 1,2-diacyl-sn-glycero-3-phosphate + H2O = a 1,2-diacyl-sn-glycerol + phosphate [RHEA:27429]
  sphing-4-enine 1-phosphate + H2O = sphing-4-enine + phosphate [RHEA:27518]
  N-(octanoyl)-sphing-4-enine-1-phosphate + H2O = N-octanoylsphing-4-enine + phosphate [RHEA:62040]
  an N-acylsphing-4-enine 1-phosphate + H2O = an N-acylsphing-4-enine + phosphate [RHEA:33743]
  (9Z)-octadecenoyl-sn-glycero-3-phosphate + H2O = (9Z-octadecenoyl)-glycerol + phosphate [RHEA:50884]
  1,2-di-(9Z-octadecenoyl)-sn-glycero-3-phosphate + H2O = 1,2-di-(9Z-octadecenoyl)-sn-glycerol + phosphate [RHEA:43244]
  N-(9Z-octadecenoyl)-ethanolamine phosphate + H2O = N-(9Z-octadecenoyl) ethanolamine + phosphate [RHEA:62160]
  1,2-dihexadecanoyl-sn-glycero-3-phosphate + H2O = 1,2-dihexadecanoyl-sn-glycerol + phosphate [RHEA:43236]
  a monoacyl-sn-glycero-3-phosphate + H2O = a monoacylglycerol + phosphate [RHEA:46736]
  1-(9Z-octadecenoyl)-sn-glycero-3-phosphate + H2O = 1-(9Z-octadecenoyl)-sn-glycerol + phosphate [RHEA:39835]
  a 1,2-diacyl-sn-glycerol 3-diphosphate + H2O = a 1,2-diacyl-sn-glycero-3-phosphate + phosphate + H(+) [RHEA:27449]
  1-hexadecanoyl-2-(9Z-octadecenoyl)-sn-glycero-3-phosphate + H2O = 1-hexadecanoyl-2-(9Z-octadecenoyl)-sn-glycerol + phosphate [RHEA:41255]
  a 1-acyl-sn-glycero-3-phosphate + H2O = a 1-acyl-sn-glycerol + phosphate [RHEA:33155]
Other members. Genes: gpat4 (DAT39_018272, A0A8J4TK12), plpp5 (DAT39_018283, A0A8J4TK45), lpcat2 (DAT39_013205, A0A8J4UE00), DAT39_004262 (A0A8J4UMS8), plpp4 (DAT39_009916, A0A8J4UNR2), lpcat4 (DAT39_008387, A0A8J4X2J0), DAT39_004926 (A0A8J4X852)

Pathway: phospholipid metabolism (lipid metabolism) in Clarias magur.
